Atrazine degradation - Paenarthrobacter ilicis
KEGG pathway pil00791
Organism: Paenarthrobacter ilicis (Prokaryotes > Bacteria > Actinomycetota > Paenarthrobacter)
The steps and any description are KEGG's general ones. This genome's genes are matched to them by orthology.
Only part of this genome's gene assignments is listed here.
Class: Metabolism > Xenobiotics biodegradation and metabolism

[Reactions]
  Urea => CO2. Urea + H2O <=> CO2 + 2 Ammonia (R00131, EC 3.5.1.5). Catalysed by urease subunit alpha: ureC (GMCHHGAN_000174).
  Urea => HCO3-. Urea + 2 H2O <=> HCO3- + 2 Ammonia (R13420, EC 3.5.1.5). Catalysed by urease subunit alpha: ureC.
